Organism: Halomonas stenophila. Proteins placed by automatic annotation (unreviewed entries).

Sub-pathway: D-glyceraldehyde 3-phosphate and glycerone phosphate from D-glucose
Step 2 of 4: glucose-6-phosphate isomerase (EC 5.3.1.9). Genes: pgi (FHR97_001315, A0A7W5ESG3), pgi (FHR97_000582, A0A7W5HJU3), pgi (FHR97_001893, A0A7W5HL04)
  alpha-D-glucose 6-phosphate = beta-D-fructose 6-phosphate [RHEA:11816]
Step 3 of 4: diphosphate--fructose-6-phosphate 1-phosphotransferase (EC 2.7.1.90). Genes: pfp (FHR97_000308, A0A7W5EQA4)
  beta-D-fructose 6-phosphate + diphosphate = beta-D-fructose 1,6-bisphosphate + phosphate + H(+) [RHEA:13613]
Step 4 of 4: fructose-bisphosphate aldolase (EC 4.1.2.13). Genes: FHR97_001686 (A0A7W5ESS6)
  beta-D-fructose 1,6-bisphosphate = D-glyceraldehyde 3-phosphate + dihydroxyacetone phosphate [RHEA:14729]

Sub-pathway: D-glyceraldehyde 3-phosphate from glycerone phosphate
Step 1 of 1: triose-phosphate isomerase (EC 5.3.1.1). Genes: FHR97_002085 (A0A7W5EVR5), tpiA (FHR97_003811, A0A7W5HMR2)
  D-glyceraldehyde 3-phosphate = dihydroxyacetone phosphate [RHEA:18585]

Sub-pathway: pyruvate from D-glyceraldehyde 3-phosphate
Step 2 of 5: phosphoglycerate kinase (EC 2.7.2.3). Genes: pgk (FHR97_001687, A0A7W5ESV0)
  (2R)-3-phosphoglycerate + ATP = (2R)-3-phospho-glyceroyl phosphate + ADP [RHEA:14801]
Step 3 of 5: phosphoglycerate mutase (2,3-diphosphoglycerate-dependent) (EC 5.4.2.11); phosphoglycerate mutase (2,3-diphosphoglycerate-independent) (EC 5.4.2.12). Genes: gpmI (FHR97_001431, A0A7W5ESD5)
  (2R)-2-phosphoglycerate = (2R)-3-phosphoglycerate [RHEA:15901]
Step 4 of 5: phosphopyruvate hydratase (EC 4.2.1.11). Genes: eno (FHR97_000900, A0A7W5HK33)
  (2R)-2-phosphoglycerate = phosphoenolpyruvate + H2O [RHEA:10164]
Step 5 of 5: pyruvate kinase (EC 2.7.1.40). Genes: FHR97_002343 (A0A7W5EU64)
  pyruvate + ATP = phosphoenolpyruvate + ADP + H(+) [RHEA:18157]

Not placed at a step:
Other members. Genes: FHR97_003774 (A0A7W5EWZ5)

Pathway: glycolysis (carbohydrate degradation) in Halomonas stenophila.
